AGORA2 Prevotella amnii DNF00307: Transport, periplasmatic
Organism: Prevotella amnii DNF00307
155 reactions.
Reactions are grouped by the subsystem they have in other AGORA2 strains.

1. meso-2,6-Diaminoheptanedioate diffusion extracellular to periplasm
   meso-2,6-Diaminoheptanedioate [extracellular] <=> meso-2,6-Diaminoheptanedioate [periplasm]

2. meso-2,6-Diaminoheptanedioate transport via proton symport, reversible, periplasmatic
   meso-2,6-Diaminoheptanedioate [periplasm] + H+ [periplasm] <=> meso-2,6-Diaminoheptanedioate [cytoplasm] + H+ [cytoplasm]

3. acetate diffusion extracellular to periplasm
   Acetate [extracellular] <=> Acetate [periplasm]

4. acetate transporter, periplasmatic
   Acetate [periplasm] <=> Acetate [cytoplasm]

5. Adenosine diffusion extracellular to periplasm
   Adenosine [extracellular] <=> Adenosine [periplasm]

6. Adenosine Transport Cnt3, periplasmatic
   Adenosine [periplasm] + H+ [periplasm] <=> Adenosine [cytoplasm] + H+ [cytoplasm]

7. Adenosylcobalamin diffusion extracellular to periplasm
   Adenosylcobalamin [extracellular] <=> Adenosylcobalamin [periplasm]

8. Adenosylcobalamin transport via ABC system, periplasmatic
   Adenosylcobalamin [periplasm] + ATP [cytoplasm] + H2O [cytoplasm] => Adenosylcobalamin [cytoplasm] + ADP [cytoplasm] + H+ [cytoplasm] + phosphate [cytoplasm]

9. L-alanine diffusion extracellular to periplasm
   L-alanine [extracellular] <=> L-alanine [periplasm]

10. L-Alanine Reversible Transport via Proton Symport, periplasmatic
   L-alanine [periplasm] + H+ [periplasm] <=> L-alanine [cytoplasm] + H+ [cytoplasm]

11. L-arginine diffusion extracellular to periplasm
   L-arginine [extracellular] <=> L-arginine [periplasm]

12. L arginine transport in via proton symport, periplasmatic
   L-arginine [periplasm] + H+ [periplasm] => L-arginine [cytoplasm] + H+ [cytoplasm]

13. L-asparagine diffusion extracellular to periplasm
   L-asparagine [extracellular] <=> L-asparagine [periplasm]

14. L-asparagine reversible transport via proton symport, periplasmatic
   L-asparagine [periplasm] + H+ [periplasm] <=> L-asparagine [cytoplasm] + H+ [cytoplasm]

15. calcium(2+) diffusion extracellular to periplasm, EC 3.6.3.8
   calcium(2+) [extracellular] <=> calcium(2+) [periplasm]

16. Calcium transport via proton antiport, irreversible, periplasmatic
   calcium(2+) [periplasm] + H+ [cytoplasm] => calcium(2+) [cytoplasm] + H+ [periplasm]

17. Cob(I)alamin diffusion extracellular to periplasm
   Cob(I)alamin [extracellular] <=> Cob(I)alamin [periplasm]

18. Cob(1)alamin transport via ABC system, periplasmatic, EC 3.6.3.33
   ATP [cytoplasm] + Cob(I)alamin [periplasm] + H2O [cytoplasm] => ADP [cytoplasm] + Cob(I)alamin [cytoplasm] + H+ [cytoplasm] + phosphate [cytoplasm]

19. Cob(II)alamin diffusion extracellular to periplasm
   Cob(II)alamin [extracellular] <=> Cob(II)alamin [periplasm]

20. Cob(II)alamin transport via ABC system, periplasmatic
   ATP [cytoplasm] + Cob(II)alamin [periplasm] + H2O [cytoplasm] => ADP [cytoplasm] + Cob(II)alamin [cytoplasm] + H+ [cytoplasm] + phosphate [cytoplasm]

21. cadmium transport out via ABC system, periplasmatic
   ATP [cytoplasm] + Cadmium [cytoplasm] + H2O [cytoplasm] => ADP [cytoplasm] + Cadmium [periplasm] + H+ [cytoplasm] + phosphate [cytoplasm]

22. cadmium transport out via antiport, reversible, periplasmatic
   Cadmium [cytoplasm] + H+ [periplasm] + potassium [periplasm] <=> Cadmium [periplasm] + H+ [cytoplasm] + potassium [cytoplasm]

23. Cadmium diffusion extracellular to periplasm
   Cadmium [extracellular] <=> Cadmium [periplasm]

24. potassium transport via uniport reversible (facilitated diffusion), periplasmatic
   potassium [periplasm] <=> potassium [cytoplasm]

25. potassium proton antiporter irreversible, periplasmatic
   H+ [periplasm] + potassium [cytoplasm] => H+ [cytoplasm] + potassium [periplasm]

26. potassium diffusion extracellular to periplasm
   potassium [extracellular] <=> potassium [periplasm]

27. ZN2t4, periplasmatic
   H+ [periplasm] + potassium [periplasm] + Zinc [cytoplasm] <=> H+ [cytoplasm] + potassium [cytoplasm] + Zinc [periplasm]

28. Zinc diffusion extracellular to periplasm
   Zinc [extracellular] <=> Zinc [periplasm]

29. L-cysteinylglycine diffusion extracellular to periplasm
   L-cysteinylglycine [extracellular] <=> L-cysteinylglycine [periplasm]

30. Cys-Gly Transport in via Proton Symport, periplasmatic
   L-cysteinylglycine [periplasm] + 2 H+ [periplasm] => L-cysteinylglycine [cytoplasm] + 2 H+ [cytoplasm]

31. Chloride diffusion extracellular to periplasm
   Chloride [extracellular] <=> Chloride [periplasm]

32. Major Facilitator(MFS) TCDB:2.A.1.14.6, periplasmatic
   Chloride [periplasm] <=> Chloride [cytoplasm]

33. carbon dioxide diffusion extracellular to periplasm
   CO2 [extracellular] <=> CO2 [periplasm]

34. CO2 Transporter via Diffusion, periplasmatic
   CO2 [periplasm] <=> CO2 [cytoplasm]

35. Co2+ diffusion extracellular to periplasm
   Co2+ [extracellular] <=> Co2+ [periplasm]

36. cobalt transport in/out via permease (no H+), periplasmatic
   Co2+ [cytoplasm] <=> Co2+ [periplasm]

37. Cu2+ diffusion extracellular to periplasm
   Cu2+ [extracellular] <=> Cu2+ [periplasm]

38. Copper transport via ABC system, periplasmatic
   ATP [cytoplasm] + Cu2+ [periplasm] + H2O [cytoplasm] => ADP [cytoplasm] + Cu2+ [cytoplasm] + H+ [cytoplasm] + phosphate [cytoplasm]

39. Copper export via ATPase, periplasmatic
   ATP [cytoplasm] + Cu2+ [cytoplasm] + H2O [cytoplasm] => ADP [cytoplasm] + Cu2+ [periplasm] + H+ [cytoplasm] + phosphate [cytoplasm]

40. Cytidine diffusion extracellular to periplasm
   Cytidine [extracellular] <=> Cytidine [periplasm]

41. Cytidine Transport in via Proton Symport, Reversible, periplasmatic
   Cytidine [periplasm] + H+ [periplasm] <=> Cytidine [cytoplasm] + H+ [cytoplasm]

42. 2-deoxyadenosine diffusion extracellular to periplasm
   2-deoxyadenosine [extracellular] <=> 2-deoxyadenosine [periplasm]

43. deoxyadenosine transport in via proton symport reversible, periplasmatic
   2-deoxyadenosine [periplasm] + H+ [periplasm] <=> 2-deoxyadenosine [cytoplasm] + H+ [cytoplasm]

44. Deoxycytidine diffusion extracellular to periplasm
   Deoxycytidine [extracellular] <=> Deoxycytidine [periplasm]

45. deoxycytidine transport in via proton symport reversible, periplasmatic
   Deoxycytidine [periplasm] + H+ [periplasm] <=> Deoxycytidine [cytoplasm] + H+ [cytoplasm]

46. Deoxyguanosine diffusion extracellular to periplasm
   Deoxyguanosine [extracellular] <=> Deoxyguanosine [periplasm]

47. deoxyguanosine transport in via proton symport, periplasmatic
   Deoxyguanosine [periplasm] + H+ [periplasm] => Deoxyguanosine [cytoplasm] + H+ [cytoplasm]

48. Deoxyinosine diffusion extracellular to periplasm
   Deoxyinosine [extracellular] <=> Deoxyinosine [periplasm]

49. deoxyinosine transport in via proton symport, periplasmatic
   Deoxyinosine [periplasm] + H+ [periplasm] => Deoxyinosine [cytoplasm] + H+ [cytoplasm]

50. Deoxyuridine diffusion extracellular to periplasm
   Deoxyuridine [extracellular] <=> Deoxyuridine [periplasm]

51. deoxyuridine transport in via proton symport, periplasmatic
   Deoxyuridine [periplasm] + H+ [periplasm] => Deoxyuridine [cytoplasm] + H+ [cytoplasm]

52. Fe2+ diffusion extracellular to periplasm
   Fe2+ [extracellular] <=> Fe2+ [periplasm]

53. iron (II) transport via ABC system, periplasmatic
   ATP [cytoplasm] + Fe2+ [periplasm] + H2O [cytoplasm] => ADP [cytoplasm] + Fe2+ [cytoplasm] + H+ [cytoplasm] + phosphate [cytoplasm]

54. Fe3+ diffusion extracellular to periplasm
   Fe3+ [extracellular] <=> Fe3+ [periplasm]

55. iron (III) transport via ABC system, periplasmatic, EC 3.6.3.30
   ATP [cytoplasm] + Fe3+ [periplasm] + H2O [cytoplasm] => ADP [cytoplasm] + Fe3+ [cytoplasm] + H+ [cytoplasm] + phosphate [cytoplasm]

56. Folate diffusion extracellular to periplasm
   Folate [extracellular] <=> Folate [periplasm]

57. FOLt, periplasmatic
   Folate [periplasm] + H+ [periplasm] <=> Folate [cytoplasm] + H+ [cytoplasm]

58. Fumarate diffusion extracellular to periplasm
   Fumarate [extracellular] <=> Fumarate [periplasm]

59. fumarate irreversible transport via symport, periplasmatic
   Fumarate [periplasm] + H+ [periplasm] => Fumarate [cytoplasm] + H+ [cytoplasm]

60. glycolaldehyde diffusion extracellular to periplasm
   glycolaldehyde [extracellular] <=> glycolaldehyde [periplasm]

61. Glycoaldehydye reversible transport, periplasmatic
   glycolaldehyde [periplasm] <=> glycolaldehyde [cytoplasm]

62. D-glucose diffusion extracellular to periplasm
   D-glucose [extracellular] <=> D-glucose [periplasm]

63. D-glucose transport via ABC system, periplasmatic, EC 3.6.3.17
   ATP [cytoplasm] + D-glucose [periplasm] + H2O [cytoplasm] => ADP [cytoplasm] + D-glucose [cytoplasm] + H+ [cytoplasm] + phosphate [cytoplasm]

64. Glycerol 3-phosphate diffusion extracellular to periplasm
   Glycerol 3-phosphate [extracellular] <=> Glycerol 3-phosphate [periplasm]

65. glycerol-3-phosphate transport in via proton symport irreversible, periplasmatic
   Glycerol 3-phosphate [periplasm] + H+ [periplasm] => Glycerol 3-phosphate [cytoplasm] + H+ [cytoplasm]

66. Glycerol diffusion extracellular to periplasm
   Glycerol [extracellular] <=> Glycerol [periplasm]

67. Glycerol Transport via Channel, periplasmatic
   Glycerol [cytoplasm] <=> Glycerol [periplasm]

68. Guanosine diffusion extracellular to periplasm
   Guanosine [extracellular] <=> Guanosine [periplasm]

69. Guanosine Transport in via Proton Symport Reversible, periplasmatic
   Guanosine [periplasm] + H+ [periplasm] <=> Guanosine [cytoplasm] + H+ [cytoplasm]

70. Oxidized glutathione diffusion extracellular to periplasm
   Oxidized glutathione [extracellular] <=> Oxidized glutathione [periplasm]

71. oxidized glutathione irreversible uniport, periplasmatic
   Oxidized glutathione [periplasm] => Oxidized glutathione [cytoplasm]

72. Water diffusion extracellular to periplasm
   H2O [extracellular] <=> H2O [periplasm]

73. H2O Transport via Diffusion, periplasmatic
   H2O [periplasm] <=> H2O [cytoplasm]

74. Mercury (Hg+2) ABC transporter, periplasmatic
   ATP [cytoplasm] + H2O [cytoplasm] + Hg2+ [cytoplasm] => ADP [cytoplasm] + H+ [cytoplasm] + Hg2+ [periplasm] + phosphate [cytoplasm]

75. Hg2+ diffusion extracellular to periplasm
   Hg2+ [extracellular] <=> Hg2+ [periplasm]

76. L-histidine diffusion extracellular to periplasm
   L-histidine [extracellular] <=> L-histidine [periplasm]

77. L-histidine reversible transport via proton symport, periplasmatic
   H+ [periplasm] + L-histidine [periplasm] <=> H+ [cytoplasm] + L-histidine [cytoplasm]

78. Hypoxanthine diffusion extracellular to periplasm
   Hypoxanthine [extracellular] <=> Hypoxanthine [periplasm]

79. Hypoxanthine transport irreversible, periplasmatic
   Hypoxanthine [periplasm] => Hypoxanthine [cytoplasm]

80. proton diffusion extracellular to periplasm
   H+ [extracellular] <=> H+ [periplasm]

81. L-isoleucine diffusion extracellular to periplasm
   L-isoleucine [extracellular] <=> L-isoleucine [periplasm]

82. L-isoleucine reversible transport via proton symport, periplasmatic
   H+ [periplasm] + L-isoleucine [periplasm] <=> H+ [cytoplasm] + L-isoleucine [cytoplasm]

83. Inosine diffusion extracellular to periplasm
   Inosine [extracellular] <=> Inosine [periplasm]

84. Inosine Transport in via Proton Symport, Reversible, periplasmatic
   H+ [periplasm] + Inosine [periplasm] <=> H+ [cytoplasm] + Inosine [cytoplasm]

85. Lactose diffusion extracellular to periplasm
   Lactose [extracellular] <=> Lactose [periplasm]

86. lactose transport via ABC system (import), periplasmatic
   ATP [cytoplasm] + H2O [cytoplasm] + Lactose [periplasm] => ADP [cytoplasm] + H+ [cytoplasm] + Lactose [cytoplasm] + phosphate [cytoplasm]

87. L-leucine diffusion extracellular to periplasm
   L-leucine [extracellular] <=> L-leucine [periplasm]

88. L-leucine reversible transport via proton symport, periplasmatic
   H+ [periplasm] + L-leucine [periplasm] <=> H+ [cytoplasm] + L-leucine [cytoplasm]

89. L-lysine diffusion extracellular to periplasm
   L-lysine [extracellular] <=> L-lysine [periplasm]

90. L-lysine transport out via proton antiport reversible, periplasmatic
   H+ [periplasm] + L-lysine [cytoplasm] <=> H+ [cytoplasm] + L-lysine [periplasm]

91. Maltose diffusion extracellular to periplasm
   Maltose [extracellular] <=> Maltose [periplasm]

92. maltose transport via ABC system, periplasmatic, EC 3.6.3.19
   ATP [cytoplasm] + H2O [cytoplasm] + Maltose [periplasm] => ADP [cytoplasm] + H+ [cytoplasm] + Maltose [cytoplasm] + phosphate [cytoplasm]

93. mannotriose (beta-1,4) diffusion extracellular to periplasm
   mannotriose (beta-1,4) [extracellular] <=> mannotriose (beta-1,4) [periplasm]

94. mannotriose transport via ABC transporter, periplasmatic
   ATP [cytoplasm] + H2O [cytoplasm] + mannotriose (beta-1,4) [periplasm] => ADP [cytoplasm] + H+ [cytoplasm] + mannotriose (beta-1,4) [cytoplasm] + phosphate [cytoplasm]

95. L-Methionine Sulfoxide diffusion extracellular to periplasm
   L-Methionine Sulfoxide [extracellular] <=> L-Methionine Sulfoxide [periplasm]

96. L-methionine S-oxide transport via ABC system, periplasmatic
   ATP [cytoplasm] + H2O [cytoplasm] + L-Methionine Sulfoxide [periplasm] => ADP [cytoplasm] + H+ [cytoplasm] + L-Methionine Sulfoxide [cytoplasm] + phosphate [cytoplasm]

97. magnesium diffusion extracellular to periplasm
   magnesium [extracellular] <=> magnesium [periplasm]

98. magnesium transport via ABC system, periplasmatic
   ATP [cytoplasm] + H2O [cytoplasm] + magnesium [periplasm] => ADP [cytoplasm] + H+ [cytoplasm] + magnesium [cytoplasm] + phosphate [cytoplasm]

99. Mn2+ diffusion extracellular to periplasm
   Mn2+ [extracellular] <=> Mn2+ [periplasm]

100. manganese transport in via proton symport, periplasmatic
   H+ [periplasm] + Mn2+ [periplasm] => H+ [cytoplasm] + Mn2+ [cytoplasm]

101. Menaquinone 7 diffusion extracellular to periplasm
   Menaquinone 7 [extracellular] <=> Menaquinone 7 [periplasm]

102. Menaquinone secretion (menaquinone 7), periplasmatic
   Menaquinone 7 [periplasm] => Menaquinone 7 [cytoplasm]

103. Sodium diffusion extracellular to periplasm
   Sodium [extracellular] <=> Sodium [periplasm]

104. Sodium Proton Antiporter (H:Na Is 1:1), periplasmatic
   H+ [periplasm] + Sodium [cytoplasm] <=> H+ [cytoplasm] + Sodium [periplasm]

105. Transport of Ammonium ion, periplasmatic
   Ammonium [periplasm] <=> Ammonium [cytoplasm]

106. Ammonium diffusion extracellular to periplasm
   Ammonium [extracellular] <=> Ammonium [periplasm]

107. O2 transport in via diffusion, periplasmatic
   O2 [periplasm] => O2 [cytoplasm]

108. O2 diffusion extracellular to periplasm
   O2 [extracellular] <=> O2 [periplasm]

109. octadecanoate (n-C18:0) diffusion extracellular to periplasm
   octadecanoate (n-C18:0) [extracellular] <=> octadecanoate (n-C18:0) [periplasm]

110. Octadecanoate transport via proton symport, periplasmatic
   H+ [periplasm] + octadecanoate (n-C18:0) [periplasm] => H+ [cytoplasm] + octadecanoate (n-C18:0) [cytoplasm]

111. Lead diffusion extracellular to periplasm
   Lead [extracellular] <=> Lead [periplasm]

112. Lead (Pb+2) ABC transporter, periplasmatic
   ATP [cytoplasm] + H2O [cytoplasm] + Lead [cytoplasm] => ADP [cytoplasm] + H+ [cytoplasm] + Lead [periplasm] + phosphate [cytoplasm]

113. Protoheme diffusion extracellular to periplasm
   Protoheme [extracellular] <=> Protoheme [periplasm]

114. Heme transport via ABC system, periplasmatic
   ATP [cytoplasm] + H2O [cytoplasm] + Protoheme [periplasm] => ADP [cytoplasm] + H+ [cytoplasm] + Protoheme [cytoplasm] + phosphate [cytoplasm]

115. L-phenylalanine diffusion extracellular to periplasm
   L-phenylalanine [extracellular] <=> L-phenylalanine [periplasm]

116. L-phenylalanine reversible transport via proton symport, periplasmatic
   H+ [periplasm] + L-phenylalanine [periplasm] <=> H+ [cytoplasm] + L-phenylalanine [cytoplasm]

117. PIt6b irreversible, periplasmatic
   H+ [periplasm] + phosphate [periplasm] => H+ [cytoplasm] + phosphate [cytoplasm]

118. PIt7ir, periplasmatic
   3 Sodium [periplasm] + phosphate [periplasm] => 3 Sodium [cytoplasm] + phosphate [cytoplasm]

119. hydrogenphosphate diffusion extracellular to periplasm
   phosphate [extracellular] <=> phosphate [periplasm]

120. (R)-Pantothenate diffusion extracellular to periplasm
   (R)-Pantothenate [extracellular] <=> (R)-Pantothenate [periplasm]

121. Pantothenate transport via ECF transporter, periplasmatic
   ATP [cytoplasm] + H2O [cytoplasm] + (R)-Pantothenate [periplasm] => ADP [cytoplasm] + H+ [cytoplasm] + phosphate [cytoplasm] + (R)-Pantothenate [cytoplasm]

122. Diphosphate export via proton symport, periplasmatic
   H+ [cytoplasm] + Diphosphate [cytoplasm] => H+ [periplasm] + Diphosphate [periplasm]

123. Diphosphate diffusion extracellular to periplasm
   Diphosphate [extracellular] <=> Diphosphate [periplasm]

124. L-proline diffusion extracellular to periplasm
   L-proline [extracellular] <=> L-proline [periplasm]

125. L-Proline Reversible Transport via Proton Symport, periplasmatic
   H+ [periplasm] + L-proline [periplasm] <=> H+ [cytoplasm] + L-proline [cytoplasm]

126. Putrescine diffusion extracellular to periplasm
   Putrescine [extracellular] <=> Putrescine [periplasm]

127. putrescine transport in via proton symport, periplasmatic
   H+ [periplasm] + Putrescine [periplasm] => H+ [cytoplasm] + Putrescine [cytoplasm]

128. L-serine diffusion extracellular to periplasm
   L-serine [extracellular] <=> L-serine [periplasm]

129. L-serine reversible transport via proton symport, periplasmatic
   H+ [periplasm] + L-serine [periplasm] <=> H+ [cytoplasm] + L-serine [cytoplasm]

130. Siroheme diffusion extracellular to periplasm
   Siroheme [extracellular] <=> Siroheme [periplasm]

131. Siroheme transport via ABC system, periplasmatic
   ATP [cytoplasm] + H2O [cytoplasm] + Siroheme [periplasm] => ADP [cytoplasm] + H+ [cytoplasm] + phosphate [cytoplasm] + Siroheme [cytoplasm]

132. sulfate diffusion extracellular to periplasm
   sulfate [extracellular] <=> sulfate [periplasm]

133. sulfate transport in via proton symport, periplasmatic
   H+ [periplasm] + sulfate [periplasm] <=> H+ [cytoplasm] + sulfate [cytoplasm]

134. Spermidine diffusion extracellular to periplasm
   Spermidine [extracellular] <=> Spermidine [periplasm]

135. spermidine transport via ABC system, periplasmatic, EC 3.6.3.31
   ATP [cytoplasm] + H2O [cytoplasm] + Spermidine [periplasm] => ADP [cytoplasm] + H+ [cytoplasm] + phosphate [cytoplasm] + Spermidine [cytoplasm]

136. Succinate diffusion extracellular to periplasm
   Succinate [extracellular] <=> Succinate [periplasm]

137. succinate transport via proton symport, periplasmatic
   H+ [periplasm] + Succinate [periplasm] <=> H+ [cytoplasm] + Succinate [cytoplasm]

138. L-threonine diffusion extracellular to periplasm
   L-threonine [extracellular] <=> L-threonine [periplasm]

139. L-threonine reversible transport via proton symport, periplasmatic
   H+ [periplasm] + L-threonine [periplasm] <=> H+ [cytoplasm] + L-threonine [cytoplasm]

140. Thymidine diffusion extracellular to periplasm
   Thymidine [extracellular] <=> Thymidine [periplasm]

141. Thymidine Transport in via Proton Symport Reversible, periplasmatic
   H+ [periplasm] + Thymidine [periplasm] <=> H+ [cytoplasm] + Thymidine [cytoplasm]

142. L-tryptophan diffusion extracellular to periplasm
   L-tryptophan [extracellular] <=> L-tryptophan [periplasm]

143. L-tryptophan reversible transport via proton symport, periplasmatic
   H+ [periplasm] + L-tryptophan [periplasm] <=> H+ [cytoplasm] + L-tryptophan [cytoplasm]

144. tetradecanoate (n-C14:0) diffusion extracellular to periplasm
   tetradecanoate (n-C14:0) [extracellular] <=> tetradecanoate (n-C14:0) [periplasm]

145. Tetradecanoate transport via proton symport, periplasmatic
   H+ [periplasm] + tetradecanoate (n-C14:0) [periplasm] => H+ [cytoplasm] + tetradecanoate (n-C14:0) [cytoplasm]

146. L-tyrosine diffusion extracellular to periplasm
   L-tyrosine [extracellular] <=> L-tyrosine [periplasm]

147. L-tyrosine reversible transport via proton symport, periplasmatic
   H+ [periplasm] + L-tyrosine [periplasm] <=> H+ [cytoplasm] + L-tyrosine [cytoplasm]

148. Urea diffusion extracellular to periplasm
   Urea [extracellular] <=> Urea [periplasm]

149. Urea Transport via Facilitate Diffusion, periplasmatic
   Urea [periplasm] <=> Urea [cytoplasm]

150. Uridine diffusion extracellular to periplasm
   Uridine [extracellular] <=> Uridine [periplasm]

151. Uridine Transport in via Proton Symport Reversible, periplasmatic
   H+ [periplasm] + Uridine [periplasm] <=> H+ [cytoplasm] + Uridine [cytoplasm]

152. L-valine diffusion extracellular to periplasm
   L-valine [extracellular] <=> L-valine [periplasm]

153. L-valine reversible transport via proton symport, periplasmatic
   H+ [periplasm] + L-valine [periplasm] <=> H+ [cytoplasm] + L-valine [cytoplasm]

154. Xanthine diffusion extracellular to periplasm
   Xanthine [extracellular] <=> Xanthine [periplasm]

155. xanthine transport in via proton symport, periplasmatic
   H+ [periplasm] + Xanthine [periplasm] => H+ [cytoplasm] + Xanthine [cytoplasm]